16bestgem Fistulifera solaris: L-lysine biosynthesis II
Organism: Fistulifera solaris
6 reactions and 21 genes.

reaction | equation | compartment | EC | gene rule | PMID
aspartate-semialdehyde dehydrogenase | L-aspartate 4-semialdehyde + phosphate + NADP+ ⇌ L-aspartyl-4-phosphate + NADPH + H+ | cytosol | - | FisN_14Lu089 | -
bifunctional aspartokinase / homoserine dehydrogenase 1 | L-aspartate + ATP → L-aspartyl-4-phosphate + ADP | cytosol | - | (FisN_15Hh161 and FisN_15Lh161) or (FisN_17Hh303 and FisN_17Lh303) or (FisN_33Lh028 and FisN_33Hh028) or (FisN_13Lh117 and FisN_13Hh117 and FisN_4Lh118 and FisN_4Hh118) | -
diaminopimelate epimerase | L,L-diaminopimelate ⇌ meso-diaminopimelate | cytosol | - | FisN_8Lh287 and FisN_8Hh287 | -
diaminopimelate decarboxylase | meso-diaminopimelate + H+ → L-lysine + CO2 | cytosol | - | FisN_6Hh099 and FisN_6Lh099 | -
4-hydroxy-tetrahydrodipicolinate synthase | pyruvate + L-aspartate 4-semialdehyde → (2S,4S)-4-hydroxy-2,3,4,5-tetrahydrodipicolinate + H2O + H+ | cytosol | - | (FisN_9Hh403 and FisN_9Lh403) or (FisN_21Hh044 and FisN_21Lh044) | -
4-hydroxy-tetrahydrodipicolinate reductase | (2S,4S)-4-hydroxy-2,3,4,5-tetrahydrodipicolinate + NAD(P)H + H+ → (S)-2,3,4,5-tetrahydrodipicolinate + NAD(P)+ + H2O | cytosol | - | FisN_1Lh691 and FisN_1Hh691 | -